L-leucine biosynthesis in Shouchella clausii KSM-K16

Class: Amino-acid biosynthesis. Proteins placed by automatic annotation (unreviewed entries).

Sub-pathway: L-leucine from 3-methyl-2-oxobutanoate
Step 4 of 4: branched-chain-amino-acid transaminase (EC 2.6.1.42). Genes: ABC1931 (Q5WGN9)
  L-valine + 2-oxoglutarate = 3-methyl-2-oxobutanoate + L-glutamate [RHEA:24813]
  L-leucine + 2-oxoglutarate = 4-methyl-2-oxopentanoate + L-glutamate [RHEA:18321]
  L-isoleucine + 2-oxoglutarate = (S)-3-methyl-2-oxopentanoate + L-glutamate [RHEA:24801]
